L-phenylalanine biosynthesis in Desulfovibrio subterraneus

Class: Amino-acid biosynthesis. Proteins placed by automatic annotation (unreviewed entries).

Sub-pathway: phenylpyruvate from prephenate
Step 1 of 1: prephenate dehydratase (EC 4.2.1.51); chorismate mutase (EC 5.4.99.5). Genes: DSM101010T_06490 (A0A7J0BGL7)
  prephenate + H(+) = 3-phenylpyruvate + CO2 + H2O [RHEA:21648]
  chorismate = prephenate [RHEA:13897]
